Target: Lrrcc1
Organism: Rattus norvegicus (translated from human by orthology)
Evidence: text mining, prediction, high-throughput screens or automatic expansion of pathway diagrams; not curated as such by hand
Identifier: E9PTY0

Text-mined or predicted regulation:
E2f4 regulates transcription of Lrrcc1 [HTRIdb, PAZAR, DoRothEA confidence D; PMID 17531812]
Transcription factors without a cited paper, each regulates transcription of Lrrcc1: A0A8I5ZMQ8, A6IHU9, Ets1, Fos [PAZAR, DoRothEA confidence D]